Organism: Defluviicoccus vanus Ben 114, genome GCF_014672695.1 (Alphaproteobacteria); 8 of 9 orthologous groups of one pathway present.

- SecA, Preprotein translocase subunit SecA (COG0653): HQ394_RS02135 (WP_190261821.1, 909 aa)
- SecB, Preprotein translocase subunit SecB (COG1952): HQ394_RS10320 (WP_190263248.1, 162 aa)
- SecE, Preprotein translocase subunit SecE (COG0690): HQ394_RS04980 (WP_190262349.1, 65 aa)
- SecG, Protein translocase subunit SecG (COG1314): HQ394_RS17520 (WP_190261269.1, 105 aa)
- SecY, Preprotein translocase subunit SecY (COG0201): HQ394_RS04825 (WP_190262298.1, 448 aa)
- Srp, Signal recognition particle GTPase Srp/Ffh (COG0541): HQ394_RS16220 (WP_190261088.1, 464 aa)
- FtsY, Signal recognition particle GTPase FtsY (COG0552): HQ394_RS19600 (WP_223292039.1, 299 aa)
- YidC, Membrane protein insertase Oxa1/YidC/SpoIIIJ (COG0706): HQ394_RS16415 (WP_190261117.1, 588 aa)
Not found in this genome: Oxa1 (COG1422)

Pathway or system: Sec pathway.
